Pathway: One carbon pool by folate - Myxococcus stipitatus
KEGG pathway msd00670
Organism: Myxococcus stipitatus (Prokaryotes > Bacteria > Myxococcota > Myxococcus)
The steps and any description are KEGG's general ones. This genome's genes are matched to them by orthology.
Only part of this genome's gene assignments is listed here.
Class: Metabolism > Metabolism of cofactors and vitamins

Methionine degradation (module M00035, complete in this genome)
Step 1: L-Methionine => S-Adenosyl-L-methionine. Orthophosphate + Diphosphate + S-Adenosyl-L-methionine <=> ATP + L-Methionine + H2O (R00177, EC 2.5.1.6). Catalysed by S-adenosylmethionine synthetase: MYSTI_07130.
Step 2: S-Adenosyl-L-methionine => S-Adenosyl-L-homocysteine. S-Adenosyl-L-methionine + DNA cytosine <=> S-Adenosyl-L-homocysteine + 5-Methylcytosine in DNA (R04858, EC 2.1.1.37). Catalysed by DNA (cytosine-5)-methyltransferase 1: MYSTI_01971, MYSTI_04133, MYSTI_04338, MYSTI_05949.
Step 3: S-Adenosyl-L-homocysteine => L-Homocysteine. S-Adenosyl-L-homocysteine + H2O <=> Adenosine + L-Homocysteine (R00192, EC 3.13.2.1). Catalysed by adenosylhomocysteinase: MYSTI_04974.
Step 4: L-Serine + L-Homocysteine => L-Cystathionine. L-Serine + L-Homocysteine <=> L-Cystathionine + H2O (R01290, EC 4.2.1.22). Catalysed by cystathionine beta-synthase: MYSTI_02338.

Further reactions
- Tetrahydrofolate <=> 5,10-Methylenetetrahydrofolate. 5,10-Methylenetetrahydrofolate + Glycine + H2O <=> Tetrahydrofolate + L-Serine (R00945, EC 2.1.2.1). Catalysed by glycine hydroxymethyltransferase: MYSTI_05224.
- L-Cystathionine => L-Cysteine. L-Cystathionine + H2O <=> L-Cysteine + Ammonia + 2-Oxobutanoate (R01001, EC 4.4.1.1). Catalysed by cystathionine gamma-lyase: MYSTI_02331.
- 5-Methyltetrahydrofolate <=> Tetrahydrofolate. 5-Methyltetrahydrofolate + L-Homocysteine <=> Tetrahydrofolate + L-Methionine (R00946, EC 2.1.1.13). Catalysed by 5-methyltetrahydrofolate--homocysteine methyltransferase: MYSTI_02259.

Other genes on the map
- MYSTI_03731: alpha keto acid dehydrogenase complex, E3 component, lipoamide dehydrogenase [K00382; EC 1.8.1.4]

Modules complete in this genome
- Methionine degradation (M00035)
- Cysteine biosynthesis, homocysteine + serine => cysteine (M00338)
